Fatty acids biosynthesis in Acidilobus saccharovorans 345-15

Genome GCF_000144915.1 (Crenarchaeota); 5 of 15 orthologous groups present.

- FabG, 3-oxoacyl-[acyl-carrier-protein] reductase (COG1028; EC 1.1.1.100): ASAC_RS02880 (WP_048812759.1, 250 aa), ASAC_RS04205 (WP_013266758.1, 263 aa), ASAC_RS06020 (WP_013267104.1, 267 aa), ASAC_RS07480 (WP_013267395.1, 254 aa)
- PaaJ, Acetyl-CoA acetyltransferase (COG0183; EC 2.3.1.9): ASAC_RS00120 (WP_238523631.1, 393 aa), ASAC_RS01650 (WP_013266240.1, 397 aa), ASAC_RS05240 (WP_013266953.1, 381 aa), ASAC_RS06395 (WP_013267178.1, 391 aa), ASAC_RS06400 (WP_048813029.1, 392 aa)
- FadB, 3-hydroxyacyl-CoA dehydrogenase (COG1250; EC 1.1.1.35): ASAC_RS05210 (WP_013266948.1, 672 aa)
- CaiD, Enoyl-CoA hydratase/carnithine racemase (COG1024; EC 4.2.1.17;EC 4.2.1.149): ASAC_RS00895 (WP_013266096.1, 261 aa), ASAC_RS05210 (WP_013266948.1, 672 aa), ASAC_RS07260 (WP_013267350.1, 251 aa)
- CaiA, Acyl-CoA dehydrogenase (COG1960; EC 1.3.99.-): ASAC_RS00780 (WP_013266075.1, 399 aa), ASAC_RS02975 (WP_013266501.1, 384 aa), ASAC_RS05270 (WP_148217172.1, 412 aa), ASAC_RS06245 (WP_148217191.1, 341 aa)
Not found in this genome: AccA (COG0825), AccB (COG0511), AccC (COG0439), AccD (COG0777), FabD (COG0331), FabH (COG0332), FabA (COG0764), FabI (COG0623), FabB (COG0304), AcpP (COG0236)
